Organism: Oryza sativa ssp. indica
Source: MapMan bin assignment (PLAZA 5.0)

Scaffold component (3):
OsR498G0100968000.01, OsR498G0100968500.01, OsR498G0509739800.01

Target binding component (18):
OsR498G0714786700.01, OsR498G0305090400.01, OsR498G0916892000.01, OsR498G0713503900.01, OsR498G0714787300.01, OsR498G0916893600.01, OsR498G0916888600.01, OsR498G0714086300.01, OsR498G1018787300.01, OsR498G0916894000.01, OsR498G0714085700.01, OsR498G0713503800.01, OsR498G0202802200.01, OsR498G1120082900.01, OsR498G0815952700.01, OsR498G0815951700.01, OsR498G0917879400.01, OsR498G0713506300.01

UBQ-E2-recruiting component RBX1 (2):
OsR498G0100024900.01, OsR498G0204625900.01

F-BOX substrate adaptor activities (43):
OsR498G0100674900.01, OsR498G0101693900.01, OsR498G0102066400.01, OsR498G0102168600.01, OsR498G0102197300.01, OsR498G0202843000.01, OsR498G0203364900.01, OsR498G0203391400.01, OsR498G0305186800.01, OsR498G0305516600.01, OsR498G0305840900.01, OsR498G0306236100.01, OsR498G0306247200.01, OsR498G0306610500.01, OsR498G0408590100.01, OsR498G0408663800.01, OsR498G0408856000.01, OsR498G0409458500.01, OsR498G0509830800.01, OsR498G0510878700.01, OsR498G0511097400.01, OsR498G0511161700.01, OsR498G0511216700.01, OsR498G0611681600.01, OsR498G0611870400.01,
OsR498G0613284500.01, OsR498G0714575800.01, OsR498G0714699700.01, OsR498G0714892500.01, OsR498G0815485200.01, OsR498G0815593800.01, OsR498G0816212000.01, OsR498G0816279200.01, OsR498G0816398100.01, OsR498G0916682700.01, OsR498G0917597900.01, OsR498G1018788500.01, OsR498G1119301300.01, OsR498G1119762000.01, OsR498G1119764400.01, OsR498G1220808300.01, OsR498G1221853700.01, OsR498G1222049900.01

Adaptor exchange factor (2):
OsR498G0203043400.01, OsR498G0203053100.01

MapMan bin: Protein homeostasis > ubiquitin-proteasome system > ubiquitin-fold protein conjugation > Cullin-based ubiquitylation complexes > SKP1-CUL1-FBX (SCF) E3 ubiquitin ligase complexes
Identifier: 19.2.2.8.1
Parent bin: Protein homeostasis > ubiquitin-proteasome system > ubiquitin-fold protein conjugation > Cullin-based ubiquitylation complexes
Child terms with annotated genes: Protein homeostasis > ubiquitin-proteasome system > ubiquitin-fold protein conjugation > Cullin-based ubiquitylation complexes > SKP1-CUL1-FBX (SCF) E3 ubiquitin ligase complexes > scaffold component CUL1/CUL2 (3); Protein homeostasis > ubiquitin-proteasome system > ubiquitin-fold protein conjugation > Cullin-based ubiquitylation complexes > SKP1-CUL1-FBX (SCF) E3 ubiquitin ligase complexes > target protein binding component SKP1/ASK1 (18); Protein homeostasis > ubiquitin-proteasome system > ubiquitin-fold protein conjugation > Cullin-based ubiquitylation complexes > SKP1-CUL1-FBX (SCF) E3 ubiquitin ligase complexes > UBQ-E2-recruiting component RBX1 (2); Protein homeostasis > ubiquitin-proteasome system > ubiquitin-fold protein conjugation > Cullin-based ubiquitylation complexes > SKP1-CUL1-FBX (SCF) E3 ubiquitin ligase complexes > F-BOX substrate adaptor activities (43); Protein homeostasis > ubiquitin-proteasome system > ubiquitin-fold protein conjugation > Cullin-based ubiquitylation complexes > SKP1-CUL1-FBX (SCF) E3 ubiquitin ligase complexes > adaptor protein exchange factor (CAND1) (2)
